Porphyrin and chlorophyll metabolism in Gardnerella kenyensis
Subsystem of 2026100.4 (emmamglass/Gardnerella_Pangenome), a genome-scale metabolic model of Gardnerella kenyensis. It holds 14 reactions and 14 genes.
The model file names no subsystems; reactions are grouped by the subsystem or pathway that their identifiers have in BiGG, VMH, KEGG or MetaCyc, so a group may be only a fragment of its pathway.
Gene identifiers with a prefix, such as dor:Desor_2793, appear to be sequence matches in KEGG and can belong to other species.

1. adenosylcobyric acid synthase (glutamine-hydrolysing), EC 6.3.5.10
   Adenosyl cobyrinate diamide + 4 H2O + 4 ATP + 4 L-Glutamine ⇌ Adenosylcobyric acid + 4 ADP + 4 Phosphate + 4 L-Glutamate + 4 H+  (cytosol)
   Genes: dor:Desor_2793

2. Glutamate--Trna Ligase, EC 6.1.1.17, 6.1.1.24
   tRNA-Glu + ATP + L-Glutamate ⇌ L-Glutamyl-tRNA-Glu + PPi + AMP + H+  (cytosol)
   Genes: gvh:HMPREF9231_0209 or bast:BAST_1520

3. Magnesium-protoporphyrin IX chelatase, EC 6.6.1.1
   Mg + Protoporphyrin + H2O + ATP ⇌ Mg-protoporphyrin IX + ADP + Phosphate + 3 H+  (cytosol)
   Genes: mka:MK0192 or ssan:NX02_18490

4. Coproporphyrinogen-Iii:S-Adenosyl-L-Methionine Oxidoreductase(Decarboxylating), EC 1.3.98.3, 1.3.99.22
   CoproporphyrinogenIII + 2 S-Adenosyl-L-methionine ⇌ 2 CO2 + 2 L-Methionine + ProtoporphyrinogenIX + 2 5'-Deoxyadenosine  (cytosol)
   Genes: dfo:Dform_00671

5. alpha-ribazole 5-phosphate phosphatase, EC 3.1.3.73
   alpha-Ribazole 5'-phosphate + H2O → alpha-Ribazole + Phosphate  (cytosol)
   Genes: cjk:jk0669

6. Anaerobic Cobalt Chelatase, EC 4.99.1.3
   Co2+ + Sirohydrochlorin ⇌ Cobalt-precorrin 2 + 2 H+  (cytosol)
   Genes: kal:KALB_1452

7. S-adenosyl-L-methionine:precorrin-4 C11 methyltransferase, EC 2.1.1.133
   Precorrin 4 + S-Adenosyl-L-methionine ⇌ Precorrin 5 + S-Adenosyl-homocysteine + H+  (cytosol)
   Genes: ssyi:EKG83_11625

8. Precorrin-4 C11-Methyltransferase, EC 2.1.1.133
   Cobalt-precorrin 4 + S-Adenosyl-L-methionine ⇌ Cobalt-precorrin 5 + S-Adenosyl-homocysteine  (cytosol)
   Genes: ssyi:EKG83_11625

9. rxn07588, EC 2.1.1.-, 2.1.1.132
   S-Adenosyl-L-methionine + Cobalt-precorrin 6B ⇌ Cobalt-precorrin 7 + S-Adenosyl-homocysteine + H+  (cytosol)
   Genes: sip:N597_05035

10. S-Adenosyl-L-Methionine:Cobalt-Precorrin-5B (C1)-Methyltransferase, EC 2.1.1.195
   Cobalt-precorrin 5B + S-Adenosyl-L-methionine ⇌ Cobalt-precorrin 6 + S-Adenosyl-homocysteine + H+  (cytosol)
   Genes: pth:PTH_0951 or fpra:CG447_11805

11. rxn11665
   Mg-Protoporphyrin IX 13-monomethyl ester + H2O + A ⇌ 13(1)-Hydroxy-Mg-protoporphyrin IX 13-monomethyl ester + AH2  (cytosol)
   Genes: cyj:Cyan7822_3999

12. rxn11666
   13(1)-Hydroxy-Mg-protoporphyrin IX 13-monomethyl ester + A ⇌ 13(1)-Oxo-Mg-protoporphyrin IX 13-monomethyl ester + AH2  (cytosol)
   Genes: cyj:Cyan7822_3999

13. rxn11667
   13(1)-Oxo-Mg-protoporphyrin IX 13-monomethyl ester + A ⇌ Divinylprotochlorophyllide + AH2  (cytosol)
   Genes: cyj:Cyan7822_3999

14. (S)-4-Amino-5-oxopentanoate 4,5-aminomutase, EC 5.4.3.8
   L-Glutamate1-semialdehyde ⇌ 5-Aminolevulinate  (cytosol)
   Genes: ckp:ckrop_1905